Glycolysis in Pardalotus punctatus

Class: Carbohydrate degradation. Proteins placed by automatic annotation (unreviewed entries).

Sub-pathway: D-glyceraldehyde 3-phosphate and glycerone phosphate from D-glucose
Step 1 of 4: hexokinase (EC 2.7.1.1); glucokinase (EC 2.7.1.2). Genes: Hk1 (PARPUN_R00129, A0A7L3HTM9), Hk2_0 (PARPUN_R14331, A0A7L3I0I0), Hk2_1 (PARPUN_R08042, A0A7L3IMH6)
  D-glucose + ATP = D-glucose 6-phosphate + ADP + H(+) [RHEA:17825]
  a D-hexose + ATP = a D-hexose 6-phosphate + ADP + H(+) [RHEA:22740]
  D-fructose + ATP = D-fructose 6-phosphate + ADP + H(+) [RHEA:16125]
Step 1 of 4: hexokinase (EC 2.7.1.1); glucokinase (EC 2.7.1.2); mannokinase (EC 2.7.1.7). Genes: Gck (PARPUN_R14123, A0A7L3ISA0), Hk2_2 (PARPUN_R04612, A0A7L3ITV7)
  D-glucose + ATP = D-glucose 6-phosphate + ADP + H(+) [RHEA:17825]
  a D-hexose + ATP = a D-hexose 6-phosphate + ADP + H(+) [RHEA:22740]
  D-fructose + ATP = D-fructose 6-phosphate + ADP + H(+) [RHEA:16125]
  D-mannose + ATP = D-mannose 6-phosphate + ADP + H(+) [RHEA:11028]
Step 2 of 4: glucose-6-phosphate isomerase (EC 5.3.1.9). Genes: Gpi (PARPUN_R03970, A0A7L3IC69)
  alpha-D-glucose 6-phosphate = beta-D-fructose 6-phosphate [RHEA:11816]
Step 3 of 4: 6-phosphofructokinase (EC 2.7.1.11). Genes: Pfkp (PARPUN_R10310, A0A7L3I0Y7), Pfkl_1 (PARPUN_R00348, A0A7L3IUG6), Pfkl_0 (PARPUN_R00347, A0A7L3IWU1)
  beta-D-fructose 6-phosphate + ATP = beta-D-fructose 1,6-bisphosphate + ADP + H(+) [RHEA:16109]
Step 4 of 4: fructose-bisphosphate aldolase (EC 4.1.2.13). Genes: Aldob (PARPUN_R03776, A0A7L3I630), Aldoc (PARPUN_R12369, A0A7L3ISE2)
  beta-D-fructose 1,6-bisphosphate = D-glyceraldehyde 3-phosphate + dihydroxyacetone phosphate [RHEA:14729]

Sub-pathway: D-glyceraldehyde 3-phosphate from glycerone phosphate
Step 1 of 1: triose-phosphate isomerase (EC 5.3.1.1); methylglyoxal synthase (EC 4.2.3.3). Genes: Tpi1 (PARPUN_R13404, A0A7L3HTV4)
  D-glyceraldehyde 3-phosphate = dihydroxyacetone phosphate [RHEA:18585]
  dihydroxyacetone phosphate = methylglyoxal + phosphate [RHEA:17937]

Sub-pathway: pyruvate from D-glyceraldehyde 3-phosphate
Step 1 of 5: glyceraldehyde-3-phosphate dehydrogenase (phosphorylating) (EC 1.2.1.12); glyceraldehyde-3-phosphate dehydrogenase (NAD(P)(+)) (phosphorylating) (EC 1.2.1.59). Genes: Gapdh (PARPUN_R08443, A0A7L3I403)
  D-glyceraldehyde 3-phosphate + phosphate + NAD(+) = (2R)-3-phospho-glyceroyl phosphate + NADH + H(+) [RHEA:10300]
  S-nitroso-L-cysteinyl-[GAPDH] + L-cysteinyl-[protein] = L-cysteinyl-[GAPDH] + S-nitroso-L-cysteinyl-[protein] [RHEA:66684]
Step 2 of 5: phosphoglycerate kinase (EC 2.7.2.3). Genes: Pgk (PARPUN_R04430, A0A7L3HVH1)
  (2R)-3-phosphoglycerate + ATP = (2R)-3-phospho-glyceroyl phosphate + ADP [RHEA:14801]
Step 4 of 5: phosphopyruvate hydratase (EC 4.2.1.11). Genes: Eno1 (PARPUN_R12089, A0A7L3I7J9)
  (2R)-2-phosphoglycerate = phosphoenolpyruvate + H2O [RHEA:10164]
Step 5 of 5: pyruvate kinase (EC 2.7.1.40). Genes: Pkm (PARPUN_R11025, A0A7L3ILD4)
  pyruvate + ATP = phosphoenolpyruvate + ADP + H(+) [RHEA:18157]

Not placed at a step:
Other members. Genes: Eno2 (PARPUN_R00528, A0A7L3I3A9), Eno4 (PARPUN_R11395, A0A7L3ISV9), Aldoa (PARPUN_R14771, A0A7L3ITG0)
